Carbohydrate-active enzymes of one genome, by CAZy family (locus or protein name [GenBank protein]).
Glycoside Hydrolases (GH) in 21 proteins; GlycosylTransferases (GT) in 23 proteins; Carbohydrate Esterases (CE) in 2 proteins; Carbohydrate-Binding Modules (CBM) in 5 proteins

GH1 (2): A6M57_2820 [ANS88882.1]; A6M57_13510 [ANS91018.1]
GH2 (2): A6M57_0800 (fragment) [ANS88479.1]; A6M57_0795 (fragment) [ANS88478.1]
GH4 (1): A6M57_12320 [ANS90780.1]
GH13 (3): A6M57_0040 [ANS88328.1]; A6M57_12090 (fragment) [ANS90734.1]; A6M57_12085 (fragment) [ANS90733.1]
GH20 (1): A6M57_0270 [ANS88374.1]
GH23 (1): A6M57_1510 [ANS88621.1]
GH32 (1): A6M57_3600 [ANS89038.1]
GH33 (1): A6M57_9160 [ANS90148.1]
GH35 (1): A6M57_0160 [ANS88352.1]
GH73 (6): A6M57_2250 [ANS88768.1]; A6M57_8805 [ANS90077.1]; A6M57_4525 [ANS89223.1]; A6M57_1060 [ANS88531.1]; A6M57_10395 [ANS90395.1]; A6M57_8665 [ANS90049.1]
GH101 (1): A6M57_0130 [ANS88346.1]
GHnc (1): A6M57_1340 [ANS88587.1]
GT2 (6): A6M57_10570 [ANS90430.1]; A6M57_8620 [ANS90040.1]; A6M57_0300 (fragment) [ANS88380.1]; A6M57_0295 (fragment) [ANS88379.1]; A6M57_1115 [ANS88542.1]; A6M57_1110 [ANS88541.1]
GT4 (7): A6M57_1910 [ANS88700.1]; A6M57_1120 [ANS88543.1]; A6M57_8605 [ANS90037.1]; A6M57_0505 [ANS88420.1]; A6M57_6140 [ANS89544.1]; A6M57_8590 [ANS90034.1]; A6M57_1130 [ANS88545.1]
GT8 (1): A6M57_0510 [ANS88421.1]
GT26 (1): A6M57_10920 [ANS90500.1]
GT28 (2): A6M57_6300 [ANS89576.1]; A6M57_9115 [ANS90139.1]
GT51 (3): A6M57_6185 [ANS89553.1]; A6M57_4010 [ANS89120.1]; A6M57_4740 [ANS89266.1]
GT119 (2): A6M57_3390 [ANS88996.1]; A6M57_8265 [ANS89969.1]
GTnc (1): A6M57_10615 [ANS90439.1]
CE4 (1): A6M57_0285 [ANS88377.1]
CE9 (1): A6M57_0185 [ANS88357.1]
CBM50 (3): A6M57_6040 [ANS89524.1]; A6M57_13500 [ANS91016.1]; A6M57_13245 [ANS90965.1]
CBM50+CBM50 (1): A6M57_10780 [ANS90472.1]
CBM50+CBM50+CBM50 (1): A6M57_12150 [ANS90746.1]

Together, these records describe Staphylococcus pseudintermedius 063228.